Pathway: Mycolic acid biosynthesis - Paracoccus albus
KEGG pathway pals00074
Organism: Paracoccus albus (Prokaryotes > Bacteria > Alphaproteobacteria > Paracoccus)
Derived from the reference map by orthology, which does not show that the pathway is active here.
Class: Metabolism > Lipid metabolism

Mycolic acids are alpha-alkyl, beta-hydroxy long-chain fatty acids, which are essential components of the cell walls of mycobacteria and related bacteria such as Nocardia and Rhodococcus. The structures of mycolic acids are composed of a meromycolic chain and an alpha-branch. Functional groups and carbon chain lengths vary depending on the genus, species and strain levels of bacteria. Corynebacteria also synthesize mycolic acids, called corynomycolic acids, which are shorter and less modified than mycobacterial mycolic acids. In mycobacteria, the biosynthetic pathway starts with de novo synthesis and elongation of fatty acids by FAS I and FAS II, respectively. FAS II products undergo further elongation, desaturation and modification to produce meromycolic acids, while carboxylation of very-long-chain acyl-CoA further elongated by FAS I yields carboxyacyl-CoA (alpha-branch). Mycolic beta-ketoester formed by condensation of the activated meromycolic chain and the carboxylated acyl chain, upon reduction, leads to the mature mycolate, TMM (trehalose monomycolate). Mycolyltransferase (Ag85) then catalyzes the transfer of a mycolate from TMM to the cell wall arabinogalactan and to other TMMs to form mAGP and TDM (trehalose dimycolate), respectively.

Reactions
  Acetyl-CoA => Malonyl-CoA. ATP + Acetyl-CoA + HCO3- <=> ADP + Orthophosphate + Malonyl-CoA (R00742, EC 6.4.1.2). Catalysed by acetyl-CoA/propionyl-CoA/long-chain acyl-CoA carboxylase, biotin carboxylase, biotin carboxyl carrier protein: PAF20_17210.
  Malonyl-CoA + Acyl-carrier protein => Malonyl-[acyl-carrier protein]. Malonyl-CoA + Acyl-carrier protein <=> CoA + Malonyl-[acyl-carrier protein] (R01626, EC 2.3.1.39). Catalysed by [acyl-carrier-protein] S-malonyltransferase: fabD (PAF20_03785).
  Very-long-chain acyl-CoA => Very-long-chain alpha-carboxyacyl-CoA. ATP + Very-long-chain acyl-CoA + HCO3- <=> ADP + Orthophosphate + Very-long-chain alpha-carboxyacyl-CoA (R13256, EC 6.4.1.-). Catalysed by acetyl-CoA/propionyl-CoA/long-chain acyl-CoA carboxylase, biotin carboxylase, biotin carboxyl carrier protein: PAF20_17210.
  Apo-[acyl-carrier protein] => Acyl-carrier protein. CoA + Apo-[acyl-carrier protein] <=> Adenosine 3',5'-bisphosphate + Acyl-carrier protein (R01625, EC 2.7.8.7). Catalysed by holo-[acyl-carrier protein] synthase: acpS (PAF20_16210).

Compounds on the reference map, across all species
Acetyl-CoA; D-Glucose; Malonyl-CoA; Acyl-carrier protein; alpha,alpha-Trehalose; Malonyl-[acyl-carrier protein]; Long-chain acyl-CoA; Apo-[acyl-carrier protein]; Long-chain acyl-[acyl-carrier protein]; Very-long-chain acyl-CoA; Glucose monomycolate; Very-long-chain alpha-carboxyacyl-CoA; Long-chain 3-oxoacyl-[acyl-carrier protein]; Long-chain (3R)-3-hydroxyacyl-[acyl-carrier protein]; Long-chain trans-2-enoyl-[acyl-carrier protein]; Very-long-chain acyl-[acyl-carrier protein]; Very-long-chain 3-oxoacyl-[acyl-carrier protein]; Very-long-chain (3R)-3-hydroxyacyl-[acyl-carrier protein]; Very-long-chain trans-2-enoyl-[acyl-carrier protein]; Ultra-long-chain mono-unsaturated acyl-[acyl-carrier protein]; Ultra-long-chain mono-unsaturated 3-oxo-fatty acyl-[acyl-carrier protein]; Ultra-long-chain mono-unsaturated (3R)-3-hydroxyacyl-[acyl-carrier protein]; Ultra-long-chain mono-unsaturated trans-2-enoyl-[acyl-carrier protein]; Ultra-long-chain di-unsaturated acyl-[acyl-carrier protein]; Ultra-long-chain di-unsaturated 3-oxo-fatty acyl-[acyl-carrier protein]; Ultra-long-chain di-unsaturated (3R)-3-hydroxyacyl-[acyl-carrier protein]; Ultra-long-chain di-unsaturated trans-2-enoyl-[acyl-carrier protein]; Meromycolic acid; Meromycoloyl-[acp Pks13]; Trehalose mycolic-beta-ketoester; Trehalose monomycolate; Trehalose dimycolate; Mycolic acid; mAGP

Related pathways
  Fatty acid biosynthesis; Starch and sucrose metabolism
